# Cell wall organisation > pectin > homogalacturonan > biosynthesis > GAUT1:GAUT7 galacturonosyltransferase heterodimer

Organism: Beta vulgaris
Source: MapMan bin assignment (PLAZA 5.0)

Cell wall organisation > pectin > homogalacturonan > biosynthesis > GAUT1:GAUT7 galacturonosyltransferase heterodimer > component GAUT1 (1):
EL10Ac1g00945

Cell wall organisation > pectin > homogalacturonan > biosynthesis > GAUT1:GAUT7 galacturonosyltransferase heterodimer > component GAUT7 (1):
EL10Ac2g02411

Identifier: 21.3.1.1.1
Parent bin: Cell wall organisation > pectin > homogalacturonan > biosynthesis
Child terms with annotated genes: Cell wall organisation > pectin > homogalacturonan > biosynthesis > GAUT1:GAUT7 galacturonosyltransferase heterodimer > component GAUT1 (1); Cell wall organisation > pectin > homogalacturonan > biosynthesis > GAUT1:GAUT7 galacturonosyltransferase heterodimer > component GAUT7 (1)
